Organism: Bradyrhizobium archetypum. Proteins placed by automatic annotation (unreviewed entries).

Member: 3-hydroxyisobutyrate dehydrogenase (EC 1.1.1.31). Genes: mmsB (HCN50_19320, A0A7Y4M3E8)
  3-hydroxy-2-methylpropanoate + NAD(+) = 2-methyl-3-oxopropanoate + NADH + H(+) [RHEA:17681]

Pathway: L-valine degradation (amino-acid degradation) in Bradyrhizobium archetypum.
